RNA biosynthesis > transcriptional regulation > transcriptional repression > transcriptional co-repressor (AFP/NINJA)
Vaccinium macrocarpon, MapMan bin assignment (PLAZA 5.0)

Identifier: 15.5.51.3
Parent bin: RNA biosynthesis > transcriptional regulation > transcriptional repression

Genes assigned to this bin (4):
vmacro10429, vmacro05639, vmacro14728, vmacro10868
